Pathway: Taurine and hypotaurine metabolism - Paenibacillus hexagrammi
KEGG pathway phex00430
Organism: Paenibacillus hexagrammi (Prokaryotes > Bacteria > Bacilli > Paenibacillus)
Projected from a reference pathway through KEGG orthologs, so not all of it need apply to this organism.
Only part of this genome's gene assignments is listed here.
Class: Metabolism > Metabolism of other amino acids

[Phosphate acetyltransferase-acetate kinase pathway, acetyl-CoA => acetate (module M00579, complete in this genome)]
1) Acetyl-CoA <=> Acetyl phosphate. Acetyl-CoA + Orthophosphate <=> CoA + Acetyl phosphate (R00230, EC 2.3.1.8). Catalysed by putative phosphotransacetylase: L0M14_10095.
2) Acetyl phosphate <=> Acetate. ATP + Acetate <=> ADP + Acetyl phosphate (R00315, EC 2.7.2.1). Catalysed by acetate kinase: L0M14_14415.

[Further reactions]
L-Cysteine => 3-Sulfino-L-alanine. L-Cysteine + Oxygen <=> 3-Sulfino-L-alanine (R00893, EC 1.13.11.20). Catalysed by cysteine dioxygenase: L0M14_14345.

[Modules complete in this genome]
Phosphate acetyltransferase-acetate kinase pathway, acetyl-CoA => acetate (M00579)
